dTDP-L-rhamnose biosynthesis

Organism: Vitis vinifera
Source: GrapeCyc enzyme list, placed on PMN pathways by enzyme name (computationally predicted pathway/genome database)

Reaction steps:
1. D-glucopyranose 6-phosphate <=> α-D-glucopyranose 1-phosphate (EC 5.4.2.2; PHOSPHOGLUCMUT-RXN)
   enzyme: phosphoglucomutase, encoded by Vitvi13g00613, Vitvi14g03004, Vitvi16g00891, Vitvi01g00442, Vitvi01g00455
2. dTTP + α-D-glucopyranose 1-phosphate + H+ => dTDP-α-D-glucose + diphosphate (EC 2.7.7.24; DTDPGLUCOSEPP-RXN)
   no enzyme is linked to this step in the database
3. dTDP-α-D-glucose => H2O + dTDP-4-dehydro-6-deoxy-α-D-glucopyranose (EC 4.2.1.46; DTDPGLUCDEHYDRAT-RXN)
   enzyme: dTDP-glucose 4,6-dehydratase, encoded by Vitvi18g01008, Vitvi05g00354
4. dTDP-4-dehydro-6-deoxy-α-D-glucopyranose => dTDP-4-dehydro-β-L-rhamnose (EC 5.1.3.13; DTDPDEHYDRHAMEPIM-RXN)
   enzyme: dTDP-4-dehydrorhamnose 3,5-epimerase, encoded by Vitvi02g00423
5. dTDP-4-dehydro-β-L-rhamnose + NADPH + H+ => dTDP-β-L-rhamnose + NADP+ (EC 1.1.1.133; DTDPDEHYRHAMREDUCT-RXN)
   no enzyme is linked to this step in the database

Genes (8): Vitvi13g00613, Vitvi14g03004, Vitvi16g00891, Vitvi01g00442, Vitvi01g00455, Vitvi18g01008, Vitvi05g00354, Vitvi02g00423

Identifier: DTDPRHAMSYN-PWY
Pathway class: dTDP-sugar Biosynthesis
Evidence in the reference record: experimental

Summary (from the reference record of this pathway):
β-L-rhamnopyranose is a deoxysugar that functions as a building block of the glycan component of the lipopolysaccharide present in ECA, the enterobacterial common antigen, and of the O-antigens of many bacterial species [PMID 11114506, 14670712]. L-rhamnose is also a component of the plant cell wall pectic polysaccharides rhamnogalacturonan type I and rhamnogalacturonan type II and is present in diverse plant secondary metabolites including anthocyanins, flavonoids and triterpenoids. L-rhamnose has also been observed in archaebacteria. For example, it is the terminal saccharide of the tetrasaccharide attached to the surface (S)-layer glycoprotein Asn-498 of the halophilic archaeon Haloferax volcanii [PMID 22029420, 24194539, 24831810]. Some bacteria such as the actinomycete Saccharopolyspora spinosa also utilize β-L-rhamnopyranose as a component of secondary metabolites (see spinosyn A biosynthesis for an example) [PMID 11544225] [PMID 19126547]. Like most deoxysugars, β-L-rhamnopyranose is synthesized in the activated form of a nucleotide sugar - dTDP-β-L-rhamnose. However, at least in some plants, such as mung bean (Vigna radiata), both dTDP-β-L-rhamnose and UDP-β-L-rhamnose act as sugar donors for the rhamnosylation of flavonoids [PMID 13864832]. Biosynthesis starts with α-D-glucopyranose 1-phosphate, which is activated by dTTP and converted to dTDP-4-dehydro-6-deoxy-α-D-glucopyranose in two steps. The first enzyme of the pathway, RmlA (RfbA) (EC 2.7.7.24), catalyzes the transfer of a thymidylmonophosphate nucleotide to α-D-glucopyranose 1-phosphate [PMID 11053865]. The second enzyme, RmlB (EC 4.2.1.46), catalyzes the oxidation of the C4 hydroxyl group of the sugar, followed by dehydration [PMID 10666612, 11243820]. These two steps are common in the synthesis of many modified sugars used for O-antigen synthesis (see superpathway of dTDP-glucose-derived O-antigen building blocks biosynthesis). dTDP-4-dehydro-6-deoxy-α-D-glucopyranose is then converted to dTDP-4-dehydro-β-L-rhamnose by the action of RmlC (EC 5.1.3.13) [PMID 10089454, 10802738]. In most organisms this enzyme only participates in β-L-rhamnopyranose production, although in some streptomyces species it also participates in synthesis of dTDP-4-O-demethyl-β-L-noviose (see dTDP-4-O-demethyl-β-L-noviose biosynthesis) [PMID 15752721]. The final enzyme of this pathway, EC 1.1.1.133, dTDP-4-dehydrorhamnose reductase, reduces the carbon at the 4th position, resulting in β-L-rhamnopyranose [PMID 10666586]. The pathway is ubiquitous and highly conserved in both Gram-positive and Gram-negative bacteria. It is also found in plants, fungi, and lower eukaryotes [PMID 27009306]. The last two enzymatic activities (epimerase and reductase) are performed in plants by one bifunctional enzyme, NRS/ER [PMID 15020741].
